Sulfur metabolism - Devosia ginsengisoli
KEGG pathway dea00920
Organism: Devosia ginsengisoli (Prokaryotes > Bacteria > Alphaproteobacteria > Devosia)
The steps and any description are KEGG's general ones. This genome's genes are matched to them by orthology.
Class: Metabolism > Energy metabolism

Sulfur is an essential element for life and the metabolism of organic sulfur compounds plays an important role in the global sulfur cycle. Sulfur occurs in various oxidation states ranging from +6 in sulfate to -2 in sulfide (H2S). Sulfate reduction can occur in both an energy consuming assimilatory pathway and an energy producing dissimilatory pathway. The assimilatory pathway, which is found in a wide range of organisms, produces reduced sulfur compounds for the biosynthesis of S-containing amino acids and does not lead to direct excretion of sulfide. In the dissimilatory pathway, which is restricted to obligatory anaerobic bacterial and archaeal lineages, sulfate (or sulfur) is the terminal electron acceptor of the respiratory chain producing large quantities of inorganic sulfide. Both pathways start from the activation of sulfate by reaction with ATP to form adenylyl sulfate (APS). In the assimilatory pathway APS is converted to 3'-phosphoadenylyl sulfate (PAPS) and then reduced to sulfite, and sulfite is further reduced to sulfide by the assimilatory sulfite reductase. In the dissimilatory pathway APS is directly reduced to sulfite, and sulfite is further reduced to sulfide by the dissimilatory sulfite reductase. The capacity for oxidation of sulfur is quite widespread among bacteria and archaea, comprising phototrophs and chemolithoautotrophs. The SOX (sulfur-oxidation) system is a well-known sulfur oxidation pathway and is found in both photosynthetic and non-photosynthetic sulfur-oxidizing bacteria. Green sulfur bacteria and purple sulfur bacteria carry out anoxygenic photosynthesis with reduced sulfur compounds such as sulfide and elemental sulfur, as well as thiosulfate (in some species with the SOX system), as the electron donor for photoautotrophic growth. In some chemolithoautotrophic sulfur oxidizers (such as Thiobacillus denitrificans), it has been suggested that dissimilatory sulfur reduction enzymes operate in the reverse direction, forming a sulfur oxidation pathway from sulfite to APS and then to sulfate.

Cysteine biosynthesis, serine => cysteine (module M00021, complete in this genome)
Step 1: L-Serine => O-Acetyl-L-serine. L-Serine + Acetyl-CoA <=> O-Acetyl-L-serine + CoA (R00586, EC 2.3.1.30). Catalysed by serine O-acetyltransferase: cysE (FPZ08_07515).
Step 2: O-Acetyl-L-serine + Hydrogen sulfide => L-Cysteine. O-Acetyl-L-serine + Hydrogen sulfide <=> L-Cysteine + Acetate (R00897, EC 2.5.1.47). Catalysed by cysteine synthase: FPZ08_04370.

Assimilatory sulfate reduction, sulfate => H2S (module M00176, partly present)
Step 1: Sulfate <=> Adenylyl sulfate. ATP + Sulfate <=> Diphosphate + Adenylyl sulfate (R00529, EC 2.7.7.4). Catalysed by bifunctional enzyme CysN/CysC: cysN (FPZ08_08110); sulfate adenylyltransferase subunit 2: cysD (FPZ08_08115).
Step 2: Adenylyl sulfate => 3'-Phosphoadenylyl sulfate. ATP + Adenylyl sulfate <=> ADP + 3'-Phosphoadenylyl sulfate (R00509, EC 2.7.1.25). Catalysed by bifunctional enzyme CysN/CysC: cysN.
Step 3: 3'-Phosphoadenylyl sulfate => Sulfite. Thioredoxin + 3'-Phosphoadenylyl sulfate <=> Thioredoxin disulfide + Sulfite + Adenosine 3',5'-bisphosphate (R02021, EC 1.8.4.8). Catalysed by phosphoadenosine phosphosulfate reductase: FPZ08_08635.
Step 4: Sulfite <=> Hydrogen sulfide. Hydrogen sulfide + 3 NADP+ + 3 H2O <=> Sulfite + 3 NADPH + 3 H+ (R00858, EC 1.8.1.2). Catalysed by sulfite reductase (NADPH) hemoprotein beta-component: FPZ08_08640.

Further reactions
* 3-(Methylthio)acryloyl-CoA => Methanethiol + Acetaldehyde. 3-(Methylthio)acryloyl-CoA + 2 H2O <=> Acetaldehyde + Methanethiol + CoA + CO2 (R10936, EC 4.2.1.155). Catalysed by (methylthio)acryloyl-CoA hydratase: FPZ08_20665.
* 3'-Phosphoadenylyl sulfate => Adenylyl sulfate. 3'-Phosphoadenylyl sulfate + H2O <=> Adenylyl sulfate + Orthophosphate (R00508, EC 3.1.3.7). Catalysed by 3'(2'), 5'-bisphosphate nucleotidase: cysQ (FPZ08_02470), cysQ (FPZ08_08120).
* O-Succinyl-L-homoserine + Hydrogen sulfide => Succinate + L-Homocysteine. O-Succinyl-L-homoserine + Hydrogen sulfide <=> L-Homocysteine + Succinate (R01288, EC 2.5.1.-). Catalysed by O-succinylhomoserine sulfhydrylase: metZ (FPZ08_21445).
* Hydrogen sulfide => Polysulfide. n Hydrogen sulfide + n Quinone <=> Polysulfide + n Hydroquinone (R10152, EC 1.8.5.4). Catalysed by sulfide:quinone oxidoreductase: FPZ08_18570.
* Thiosulfate => Sulfite. Thiosulfate + Cyanide ion <=> Sulfite + Thiocyanate (R01931, EC 2.8.1.1). Catalysed by thiosulfate/3-mercaptopyruvate sulfurtransferase: sseA (FPZ08_10685), FPZ08_19510, FPZ08_19525.
* L-Homoserine => O-Succinyl-L-homoserine. Succinyl-CoA + L-Homoserine <=> CoA + O-Succinyl-L-homoserine (R01777, EC 2.3.1.46). Catalysed by homoserine O-succinyltransferase/O-acetyltransferase: FPZ08_08610.
* Alkanesulfonate => Sulfite. Alkanesulfonate + Reduced FMN + Oxygen <=> Aldehyde + FMN + Sulfite + H2O (R07210, EC 1.14.14.5). Catalysed by FMN reductase: msuE (FPZ08_20055).
* Methanesulfonic acid => Sulfite. Methanesulfonic acid + Reduced FMN + Oxygen <=> FMN + Sulfite + H2O + Formaldehyde (R10206, EC 1.14.14.34, 1.14.14.5). Catalysed by FMN reductase: msuE.

Other genes on the map
* FPZ08_06520: sulfate ABC transporter substrate-binding protein [K02048]
* FPZ08_02495: sulfate ABC transporter substrate-binding protein [K23163]
* cysT (FPZ08_02525): sulfate ABC transporter permease subunit CysT [K02046]
* cysT (FPZ08_06525): sulfate ABC transporter permease subunit CysT [K02046]
* cysW (FPZ08_02530): sulfate ABC transporter permease subunit CysW [K02047]
* cysW (FPZ08_06530): sulfate ABC transporter permease subunit CysW [K02047]
* FPZ08_02535: sulfate/molybdate ABC transporter ATP-binding protein [K02045; EC 7.3.2.3]
* FPZ08_20060: aliphatic sulfonate ABC transporter substrate-binding protein [K15553]
* FPZ08_20065: ABC transporter permease subunit [K15554]
* FPZ08_20070: ATP-binding cassette domain-containing protein [K15555; EC 7.6.2.14]

Modules complete in this genome
* Cysteine biosynthesis, serine => cysteine (M00021)
